Clusters of the STRING functional association network
Organism: Massilia sp. KIM

Mixed, incl. Methylation, and Rhodanese Homology Domain: OON62025.1 (Hypothetical protein); OON62027.1 (Hypothetical protein); OON62251.1 (SAM-dependent methyltransferase); OON62263.1 (Histidine kinase); OON62340.1 (SAM-dependent methyltransferase); OON62341.1 (Septum formation protein Maf); OON62682.1 (Histidine phosphatase family protein); OON63054.1 (Hypothetical protein); OON63055.1 (Protease); OON64692.1 (MBL fold metallo-hydrolase); OON63436.1 (Hypothetical protein); OON63437.1 (Hypothetical protein); OON63438.1 (Hypothetical protein); OON63439.1 (Hypothetical protein); OON63467.1 (DUF1289 domain-containing protein); OON63468.1 (Hypothetical protein); OON63724.1 (Hypothetical protein); OON63725.1 (Zinc/iron-chelating domain-containing protein); OON64379.1 (Rieske (2Fe-2S) protein); OON64380.1 (EamA family transporter); OON64381.1 (Sulfurtransferase); OON60383.1 (RNA methyltransferase); OON60384.1 (Bcr/CflA family drug resistance efflux transporter); OON60767.1 (Sulfurtransferase); OON60917.1 (SAM-dependent methyltransferase); OON60918.1 (Mechanosensitive ion channel protein); OON60919.1 (acyl-CoA desaturase); OON59642.1 (Murein transglycosylase); apaG (Co2+/Mg2+ efflux protein ApaG); OON59742.1 (Methyltransferase); OON60070.1 (Hypothetical protein); rsmI (16S rRNA (cytidine(1402)-2'-O)-methyltransferase); OON59354.1 (Hypothetical protein); OON59355.1 (YraN family protein); OON59357.1 (Transporter)
Mixed, incl. Methylation, and Rhodanese Homology Domain: OON62025.1 (Hypothetical protein); OON62027.1 (Hypothetical protein); OON62251.1 (SAM-dependent methyltransferase); OON62263.1 (Histidine kinase); OON62340.1 (SAM-dependent methyltransferase); OON62341.1 (Septum formation protein Maf); OON62682.1 (Histidine phosphatase family protein); OON63054.1 (Hypothetical protein); OON63055.1 (Protease); OON63467.1 (DUF1289 domain-containing protein); OON63468.1 (Hypothetical protein); OON63724.1 (Hypothetical protein); OON63725.1 (Zinc/iron-chelating domain-containing protein); OON64379.1 (Rieske (2Fe-2S) protein); OON64380.1 (EamA family transporter); OON64381.1 (Sulfurtransferase); OON60383.1 (RNA methyltransferase); OON60384.1 (Bcr/CflA family drug resistance efflux transporter); OON60767.1 (Sulfurtransferase); OON60917.1 (SAM-dependent methyltransferase); OON60918.1 (Mechanosensitive ion channel protein); OON60919.1 (acyl-CoA desaturase); OON59642.1 (Murein transglycosylase); apaG (Co2+/Mg2+ efflux protein ApaG); OON59742.1 (Methyltransferase); OON60070.1 (Hypothetical protein); rsmI (16S rRNA (cytidine(1402)-2'-O)-methyltransferase); OON59354.1 (Hypothetical protein); OON59355.1 (YraN family protein); OON59357.1 (Transporter)
Mostly uncharacterized, incl. rRNA small subunit methyltransferase I, and Maf-like protein: OON62251.1 (SAM-dependent methyltransferase); OON62263.1 (Histidine kinase); OON62340.1 (SAM-dependent methyltransferase); OON62341.1 (Septum formation protein Maf); OON62682.1 (Histidine phosphatase family protein); OON63054.1 (Hypothetical protein); OON63055.1 (Protease); OON63724.1 (Hypothetical protein); OON63725.1 (Zinc/iron-chelating domain-containing protein); OON64379.1 (Rieske (2Fe-2S) protein); OON64380.1 (EamA family transporter); OON64381.1 (Sulfurtransferase); OON60383.1 (RNA methyltransferase); OON60384.1 (Bcr/CflA family drug resistance efflux transporter); OON59642.1 (Murein transglycosylase); apaG (Co2+/Mg2+ efflux protein ApaG); OON59742.1 (Methyltransferase); OON60070.1 (Hypothetical protein); rsmI (16S rRNA (cytidine(1402)-2'-O)-methyltransferase); OON59354.1 (Hypothetical protein); OON59355.1 (YraN family protein); OON59357.1 (Transporter)
Mostly uncharacterized, incl. rRNA small subunit methyltransferase I, and Maf-like protein: OON62251.1 (SAM-dependent methyltransferase); OON62263.1 (Histidine kinase); OON62340.1 (SAM-dependent methyltransferase); OON62341.1 (Septum formation protein Maf); OON62682.1 (Histidine phosphatase family protein); OON63724.1 (Hypothetical protein); OON63725.1 (Zinc/iron-chelating domain-containing protein); OON64379.1 (Rieske (2Fe-2S) protein); OON64380.1 (EamA family transporter); OON64381.1 (Sulfurtransferase); OON59642.1 (Murein transglycosylase); apaG (Co2+/Mg2+ efflux protein ApaG); OON60070.1 (Hypothetical protein); rsmI (16S rRNA (cytidine(1402)-2'-O)-methyltransferase); OON59354.1 (Hypothetical protein); OON59355.1 (YraN family protein); OON59357.1 (Transporter)
Mixed, incl. rRNA small subunit methyltransferase I, and Maf-like protein: OON62251.1 (SAM-dependent methyltransferase); OON62340.1 (SAM-dependent methyltransferase); OON62341.1 (Septum formation protein Maf); OON63724.1 (Hypothetical protein); OON63725.1 (Zinc/iron-chelating domain-containing protein); rsmI (16S rRNA (cytidine(1402)-2'-O)-methyltransferase)
Stress response, and Protein folding chaperone: htpG (Molecular chaperone HtpG); clpB (ATP-dependent chaperone ClpB); lon (Endopeptidase La); OON63129.1 (Heat-shock protein); OON63797.1 (TIGR03790 family protein); OON63971.1 (Molecular chaperone DnaJ); OON64766.1 (Hypothetical protein); grpE (Nucleotide exchange factor GrpE); dnaK (Molecular chaperone DnaK); dnaJ (Molecular chaperone DnaJ); groL (Chaperonin GroL); groS (Co-chaperone GroES); OON60906.1 (Hypothetical protein); OON61120.1 (Molecular chaperone DnaK); OON61137.1 (Heat-shock protein); OON60015.1 (Hypothetical protein); hslV (HslU--HslV peptidase proteolytic subunit); hslU (HslU--HslV peptidase ATPase subunit)
Stress response, and Proteasome complex: clpB (ATP-dependent chaperone ClpB); lon (Endopeptidase La); OON64766.1 (Hypothetical protein); grpE (Nucleotide exchange factor GrpE); dnaK (Molecular chaperone DnaK); dnaJ (Molecular chaperone DnaJ); groL (Chaperonin GroL); groS (Co-chaperone GroES); OON61137.1 (Heat-shock protein); hslV (HslU--HslV peptidase proteolytic subunit); hslU (HslU--HslV peptidase ATPase subunit)
Mixed, incl. Protein histidine phosphatase activity, and Thiosulfate sulfurtransferase activity: OON62263.1 (Histidine kinase); OON62682.1 (Histidine phosphatase family protein); OON64379.1 (Rieske (2Fe-2S) protein); OON64380.1 (EamA family transporter); OON64381.1 (Sulfurtransferase); OON60070.1 (Hypothetical protein)
Mixed, incl. Xenobiotic export from cell, and Protein-L-isoaspartate(D-aspartate) O-methyltransferase (PCMT): OON63054.1 (Hypothetical protein); OON63055.1 (Protease); OON60383.1 (RNA methyltransferase); OON60384.1 (Bcr/CflA family drug resistance efflux transporter); OON59742.1 (Methyltransferase)
Mixed, incl. 16S rRNA methyltransferase RsmB/F, and RES domain: OON62025.1 (Hypothetical protein); OON62027.1 (Hypothetical protein); OON60917.1 (SAM-dependent methyltransferase); OON60918.1 (Mechanosensitive ion channel protein); OON60919.1 (acyl-CoA desaturase)
Protein folding chaperone, and ATPase regulator activity: grpE (Nucleotide exchange factor GrpE); dnaK (Molecular chaperone DnaK); dnaJ (Molecular chaperone DnaJ); groL (Chaperonin GroL); groS (Co-chaperone GroES)
Mixed, incl. Cellular response to pH, and Lactone catabolic process: OON64692.1 (MBL fold metallo-hydrolase); OON63436.1 (Hypothetical protein); OON63437.1 (Hypothetical protein); OON63438.1 (Hypothetical protein); OON63439.1 (Hypothetical protein)
Mixed, incl. Spermidine metabolic process, and YfiR/HmsC-like: OON62471.1 (Hypothetical protein); OON63176.1 (Lysine decarboxylase); OON63369.1 (Hypothetical protein); OON63495.1 (Transferase spermidine synthase); OON63644.1 (Transcriptional regulator); OON63796.1 (Hypothetical protein); OON63949.1 (Amine oxidase); speE (Spermidine synthase); OON63951.1 (Hypothetical protein); OON63952.1 (Hypothetical protein); OON63953.1 (Hypothetical protein); speH (Adenosylmethionine decarboxylase); OON63955.1 (CoA transferase); OON64148.1 (Acyltransferase); OON64149.1 (TIGR02099 family protein); OON60310.1 (Hypothetical protein); OON60341.1 (Hypothetical protein); OON60741.1 (Hypothetical protein); OON60090.1 (Spermidine synthase); OON60053.1 (Transcriptional regulator); OON59369.1 (NADH dehydrogenase); OON59370.1 (Hypothetical protein); OON59371.1 (NAD(P)-dependent alcohol dehydrogenase); OON59457.1 (Molybdopterin-dependent oxidoreductase); OON59458.1 (Alpha-ketoglutarate-dependent dioxygenase AlkB); OON59069.1 (RNA-splicing ligase RtcB)
Mixed, incl. YfiR/HmsC-like, and Helix-turn-helix XRE-family like proteins: OON62471.1 (Hypothetical protein); OON63369.1 (Hypothetical protein); OON63644.1 (Transcriptional regulator); OON63796.1 (Hypothetical protein); OON60310.1 (Hypothetical protein); OON60341.1 (Hypothetical protein); OON60741.1 (Hypothetical protein); OON60053.1 (Transcriptional regulator); OON59369.1 (NADH dehydrogenase); OON59370.1 (Hypothetical protein); OON59371.1 (NAD(P)-dependent alcohol dehydrogenase); OON59457.1 (Molybdopterin-dependent oxidoreductase); OON59458.1 (Alpha-ketoglutarate-dependent dioxygenase AlkB); OON59069.1 (RNA-splicing ligase RtcB)
YfiR/HmsC-like, and CAP domain: OON62471.1 (Hypothetical protein); OON63369.1 (Hypothetical protein); OON60341.1 (Hypothetical protein); OON60741.1 (Hypothetical protein); OON60053.1 (Transcriptional regulator)
Mixed, incl. ADP binding, and RNA ligase activity: OON63644.1 (Transcriptional regulator); OON63796.1 (Hypothetical protein); OON60310.1 (Hypothetical protein); OON59369.1 (NADH dehydrogenase); OON59370.1 (Hypothetical protein); OON59371.1 (NAD(P)-dependent alcohol dehydrogenase); OON59069.1 (RNA-splicing ligase RtcB)
Mixed, incl. Spermidine metabolic process, and Carbon-nitrogen hydrolase: OON63176.1 (Lysine decarboxylase); OON63495.1 (Transferase spermidine synthase); OON63949.1 (Amine oxidase); speE (Spermidine synthase); OON63951.1 (Hypothetical protein); OON63952.1 (Hypothetical protein); OON63953.1 (Hypothetical protein); speH (Adenosylmethionine decarboxylase); OON63955.1 (CoA transferase); OON64148.1 (Acyltransferase); OON64149.1 (TIGR02099 family protein); OON60090.1 (Spermidine synthase)
Mixed, incl. Spermidine biosynthesis, and RNA polymerase: OON63949.1 (Amine oxidase); speE (Spermidine synthase); OON63951.1 (Hypothetical protein); OON63952.1 (Hypothetical protein); OON63953.1 (Hypothetical protein)
Spermidine metabolic process, and Carbon-nitrogen hydrolase: OON63176.1 (Lysine decarboxylase); OON63495.1 (Transferase spermidine synthase); speH (Adenosylmethionine decarboxylase); OON64148.1 (Acyltransferase); OON64149.1 (TIGR02099 family protein); OON60090.1 (Spermidine synthase)
TonB box, and Energy transducer activity: OON61994.1 (Cell division protein ZapE); OON61995.1 (Hypothetical protein); OON64553.1 (Hypothetical protein); OON62191.1 (Hypothetical protein); OON62192.1 (Hypothetical protein); OON62483.1 (TonB-dependent receptor); OON62622.1 (Hypothetical protein); OON62725.1 (TonB-dependent receptor); OON62880.1 (Hypothetical protein); OON62905.1 (TonB-dependent receptor); OON63182.1 (TonB-dependent receptor); OON64661.1 (TonB-dependent receptor); OON63320.1 (Hypothetical protein); OON63339.1 (Hypothetical protein); OON64690.1 (TonB-dependent receptor); OON63560.1 (Hypothetical protein); OON63691.1 (NADP-dependent 3-hydroxy acid dehydrogenase); OON63692.1 (Tol-pal system-associated acyl-CoA thioesterase); tolQ (Protein TolQ); OON63694.1 (Biopolymer transporter ExbD); OON64718.1 (Protein TolA); tolB (Tol-Pal system beta propeller repeat protein TolB); pal (Peptidoglycan-associated lipoprotein); cpoB (Tol-pal system protein YbgF); OON63836.1 (Biopolymer transporter ExbD); OON63837.1 (Flagellar motor protein MotA); OON64057.1 (Energy transducer TonB); OON64141.1 (Hypothetical protein); OON64142.1 (TonB-dependent receptor); OON64144.1 (Hypothetical protein); OON64151.1 (TonB-dependent receptor); OON64157.1 (Hypothetical protein); OON64159.1 (Hypothetical protein); OON64250.1 (Oar protein); OON64306.1 (TonB-dependent receptor); OON60637.1 (Energy transducer TonB); OON60959.1 (Biopolymer transporter ExbD); OON60960.1 (Biopolymer transporter ExbD); OON60961.1 (Biopolymer transporter); OON60962.1 (ABC transporter substrate-binding protein); OON61136.1 (Peptidase M61); OON61148.1 (TonB-dependent receptor); OON59651.1 (Hypothetical protein); OON59653.1 (TonB-dependent receptor); OON60072.1 (Peptidase M20); OON59690.1 (TonB-dependent receptor); OON59945.1 (TonB-dependent receptor); OON59966.1 (Methyltransferase); OON59987.1 (Hypothetical protein); OON60024.1 (TonB-dependent receptor); OON60025.1 (Cyclic nucleotide-binding protein); OON59227.1 (TonB-dependent receptor); OON59576.1 (TonB-dependent receptor); OON59328.1 (TonB-dependent receptor); OON59100.1 (TonB-dependent vitamin B12 receptor)
TonB box, and Energy transducer activity: OON62191.1 (Hypothetical protein); OON62192.1 (Hypothetical protein); OON62483.1 (TonB-dependent receptor); OON62622.1 (Hypothetical protein); OON62725.1 (TonB-dependent receptor); OON62880.1 (Hypothetical protein); OON62905.1 (TonB-dependent receptor); OON63182.1 (TonB-dependent receptor); OON64661.1 (TonB-dependent receptor); OON63320.1 (Hypothetical protein); OON63339.1 (Hypothetical protein); OON64690.1 (TonB-dependent receptor); OON63560.1 (Hypothetical protein); OON63836.1 (Biopolymer transporter ExbD); OON63837.1 (Flagellar motor protein MotA); OON64057.1 (Energy transducer TonB); OON64141.1 (Hypothetical protein); OON64142.1 (TonB-dependent receptor); OON64144.1 (Hypothetical protein); OON64151.1 (TonB-dependent receptor); OON64157.1 (Hypothetical protein); OON64159.1 (Hypothetical protein); OON64250.1 (Oar protein); OON64306.1 (TonB-dependent receptor); OON60637.1 (Energy transducer TonB); OON60959.1 (Biopolymer transporter ExbD); OON60960.1 (Biopolymer transporter ExbD); OON60961.1 (Biopolymer transporter); OON60962.1 (ABC transporter substrate-binding protein); OON61136.1 (Peptidase M61); OON61148.1 (TonB-dependent receptor); OON59651.1 (Hypothetical protein); OON59653.1 (TonB-dependent receptor); OON60072.1 (Peptidase M20); OON59690.1 (TonB-dependent receptor); OON59966.1 (Methyltransferase); OON59987.1 (Hypothetical protein); OON60024.1 (TonB-dependent receptor); OON60025.1 (Cyclic nucleotide-binding protein); OON59227.1 (TonB-dependent receptor); OON59576.1 (TonB-dependent receptor); OON59328.1 (TonB-dependent receptor); OON59100.1 (TonB-dependent vitamin B12 receptor)
Iron ion transport, and Biopolymer transport protein ExbD/TolR: OON62191.1 (Hypothetical protein); OON62192.1 (Hypothetical protein); OON62483.1 (TonB-dependent receptor); OON62880.1 (Hypothetical protein); OON62905.1 (TonB-dependent receptor); OON63182.1 (TonB-dependent receptor); OON63320.1 (Hypothetical protein); OON63339.1 (Hypothetical protein); OON64690.1 (TonB-dependent receptor); OON63560.1 (Hypothetical protein); OON63836.1 (Biopolymer transporter ExbD); OON63837.1 (Flagellar motor protein MotA); OON64057.1 (Energy transducer TonB); OON64141.1 (Hypothetical protein); OON64142.1 (TonB-dependent receptor); OON64144.1 (Hypothetical protein); OON64151.1 (TonB-dependent receptor); OON64157.1 (Hypothetical protein); OON64159.1 (Hypothetical protein); OON64250.1 (Oar protein); OON64306.1 (TonB-dependent receptor); OON60637.1 (Energy transducer TonB); OON60959.1 (Biopolymer transporter ExbD); OON60960.1 (Biopolymer transporter ExbD); OON60961.1 (Biopolymer transporter); OON60962.1 (ABC transporter substrate-binding protein); OON59651.1 (Hypothetical protein); OON59653.1 (TonB-dependent receptor); OON60072.1 (Peptidase M20); OON59690.1 (TonB-dependent receptor); OON59966.1 (Methyltransferase); OON59987.1 (Hypothetical protein); OON60024.1 (TonB-dependent receptor); OON60025.1 (Cyclic nucleotide-binding protein); OON59576.1 (TonB-dependent receptor); OON59328.1 (TonB-dependent receptor); OON59100.1 (TonB-dependent vitamin B12 receptor)
Mixed, incl. Energy transducer activity, and Biopolymer transport protein ExbD/TolR: OON62191.1 (Hypothetical protein); OON62192.1 (Hypothetical protein); OON62483.1 (TonB-dependent receptor); OON62905.1 (TonB-dependent receptor); OON63320.1 (Hypothetical protein); OON63339.1 (Hypothetical protein); OON63836.1 (Biopolymer transporter ExbD); OON63837.1 (Flagellar motor protein MotA); OON64057.1 (Energy transducer TonB); OON64141.1 (Hypothetical protein); OON64159.1 (Hypothetical protein); OON60637.1 (Energy transducer TonB); OON60959.1 (Biopolymer transporter ExbD); OON60960.1 (Biopolymer transporter ExbD); OON60961.1 (Biopolymer transporter); OON60962.1 (ABC transporter substrate-binding protein); OON59651.1 (Hypothetical protein); OON59987.1 (Hypothetical protein); OON60025.1 (Cyclic nucleotide-binding protein); OON59100.1 (TonB-dependent vitamin B12 receptor)
Energy transducer activity, and Biopolymer transport protein ExbD/TolR: OON62191.1 (Hypothetical protein); OON62192.1 (Hypothetical protein); OON63836.1 (Biopolymer transporter ExbD); OON63837.1 (Flagellar motor protein MotA); OON64057.1 (Energy transducer TonB); OON60637.1 (Energy transducer TonB); OON60959.1 (Biopolymer transporter ExbD); OON60960.1 (Biopolymer transporter ExbD); OON60961.1 (Biopolymer transporter); OON60962.1 (ABC transporter substrate-binding protein); OON59651.1 (Hypothetical protein); OON59987.1 (Hypothetical protein); OON59100.1 (TonB-dependent vitamin B12 receptor)
Energy transducer activity, and Biopolymer transport protein ExbD/TolR: OON63836.1 (Biopolymer transporter ExbD); OON63837.1 (Flagellar motor protein MotA); OON64057.1 (Energy transducer TonB); OON60637.1 (Energy transducer TonB); OON59100.1 (TonB-dependent vitamin B12 receptor)
Biopolymer transport protein ExbD/TolR, and TonB, C-terminal: OON60959.1 (Biopolymer transporter ExbD); OON60960.1 (Biopolymer transporter ExbD); OON60961.1 (Biopolymer transporter); OON60962.1 (ABC transporter substrate-binding protein); OON59987.1 (Hypothetical protein)
TonB-dependent receptor-like, beta-barrel: OON62880.1 (Hypothetical protein); OON63182.1 (TonB-dependent receptor); OON64690.1 (TonB-dependent receptor); OON63560.1 (Hypothetical protein); OON64142.1 (TonB-dependent receptor); OON64144.1 (Hypothetical protein); OON64151.1 (TonB-dependent receptor); OON64157.1 (Hypothetical protein); OON64250.1 (Oar protein); OON64306.1 (TonB-dependent receptor); OON59653.1 (TonB-dependent receptor); OON60072.1 (Peptidase M20); OON59690.1 (TonB-dependent receptor); OON59966.1 (Methyltransferase); OON60024.1 (TonB-dependent receptor); OON59576.1 (TonB-dependent receptor); OON59328.1 (TonB-dependent receptor)
Mixed, incl. TonB-dependent receptor, conserved site, and Methyltransferase domain: OON62880.1 (Hypothetical protein); OON63560.1 (Hypothetical protein); OON64142.1 (TonB-dependent receptor); OON64144.1 (Hypothetical protein); OON64157.1 (Hypothetical protein); OON59653.1 (TonB-dependent receptor); OON60072.1 (Peptidase M20); OON59966.1 (Methyltransferase); OON59576.1 (TonB-dependent receptor); OON59328.1 (TonB-dependent receptor)
Mixed, incl. Methyltransferase domain, and Peptidase family M28: OON64157.1 (Hypothetical protein); OON60072.1 (Peptidase M20); OON59966.1 (Methyltransferase); OON59576.1 (TonB-dependent receptor); OON59328.1 (TonB-dependent receptor)
Intrinsic component of cell outer membrane, and TonB-dependent receptor, conserved site: OON62880.1 (Hypothetical protein); OON63560.1 (Hypothetical protein); OON64142.1 (TonB-dependent receptor); OON64144.1 (Hypothetical protein); OON59653.1 (TonB-dependent receptor)
Bacterial TonB-dependent receptor, and Ferric iron transmembrane transporter activity: OON64690.1 (TonB-dependent receptor); OON64151.1 (TonB-dependent receptor); OON64250.1 (Oar protein); OON64306.1 (TonB-dependent receptor); OON59690.1 (TonB-dependent receptor); OON60024.1 (TonB-dependent receptor)
Mixed, incl. Protein trimerization, and Outer membrane protein, OmpA-like, conserved site: tolQ (Protein TolQ); OON63694.1 (Biopolymer transporter ExbD); OON64718.1 (Protein TolA); tolB (Tol-Pal system beta propeller repeat protein TolB); pal (Peptidoglycan-associated lipoprotein); cpoB (Tol-pal system protein YbgF)
Mixed, incl. Hsp70 protein, and DnaJ domain: htpG (Molecular chaperone HtpG); OON63129.1 (Heat-shock protein); OON63797.1 (TIGR03790 family protein); OON63971.1 (Molecular chaperone DnaJ); OON60906.1 (Hypothetical protein); OON61120.1 (Molecular chaperone DnaK); OON60015.1 (Hypothetical protein)
Mixed, incl. Bacterial TonB-dependent receptor, and Tryptophan halogenase: OON62459.1 (Glucose/galactose MFS transporter); OON62460.1 (TonB-dependent receptor); OON64611.1 (Cupin); OON62717.1 (Peptidase); OON64612.1 (TonB-dependent receptor); OON62778.1 (TonB-dependent receptor); OON62845.1 (TonB-dependent receptor); OON62846.1 (LacI family transcriptional regulator); OON62847.1 (Family 65 glycosyl hydrolase); OON62848.1 (Beta-phosphoglucomutase); OON62849.1 (MFS transporter); OON64391.1 (Tryptophan halogenase); OON64770.1 (TonB-dependent receptor); OON60852.1 (TonB-dependent receptor); OON60853.1 (Tryptophan halogenase); OON59652.1 (Hypothetical protein); OON59606.1 (TonB-dependent receptor); OON59550.1 (Tryptophan halogenase); OON59551.1 (Peptidase); OON59552.1 (Cupin); OON59607.1 (Tryptophan halogenase)
Tryptophan halogenase, and Bacterial TonB-dependent receptor: OON64611.1 (Cupin); OON62717.1 (Peptidase); OON64612.1 (TonB-dependent receptor); OON62778.1 (TonB-dependent receptor); OON64391.1 (Tryptophan halogenase); OON64770.1 (TonB-dependent receptor); OON60852.1 (TonB-dependent receptor); OON60853.1 (Tryptophan halogenase); OON59606.1 (TonB-dependent receptor); OON59550.1 (Tryptophan halogenase); OON59551.1 (Peptidase); OON59552.1 (Cupin); OON59607.1 (Tryptophan halogenase)
Tryptophan halogenase, and SapC: OON59606.1 (TonB-dependent receptor); OON59550.1 (Tryptophan halogenase); OON59551.1 (Peptidase); OON59552.1 (Cupin); OON59607.1 (Tryptophan halogenase)
Mixed, incl. SapC, and Cupin-like domain 8: OON64611.1 (Cupin); OON62717.1 (Peptidase); OON64612.1 (TonB-dependent receptor); OON64391.1 (Tryptophan halogenase); OON64770.1 (TonB-dependent receptor)
Mixed, incl. Beta-phosphoglucomutase hydrolase, and Glycoside hydrolase family 65, N-terminal domain superfamily: OON62845.1 (TonB-dependent receptor); OON62846.1 (LacI family transcriptional regulator); OON62847.1 (Family 65 glycosyl hydrolase); OON62848.1 (Beta-phosphoglucomutase); OON62849.1 (MFS transporter)
Peptidase M48, and TonB-dependent receptor-like: OON62731.1 (TonB-dependent receptor); OON64683.1 (Hypothetical protein); OON64488.1 (Peptidase M48); OON60357.1 (Hypothetical protein); OON59112.1 (TonB-dependent siderophore receptor)
Mixed, incl. ApbE family, and Polysaccharide binding: OON61987.1 (Thiamine biosynthesis protein ApbE); OON61988.1 (ABC transporter permease); OON61989.1 (Hypothetical protein); OON64545.1 (Hypothetical protein); OON64577.1 (Thiol oxidoreductase)
